Organism: Carica papaya
Source: PapayaCyc enzyme list, placed on PMN pathways by enzyme name (computationally predicted pathway/genome database)

Steps:
1. 2 superoxide + 2 H+ => hydrogen peroxide + dioxygen (EC 1.15.1.1; location: periplasm (sensu Gram-negative Bacteria), cytosol)
   enzyme: superoxide dismutase, encoded by EVM.TU.SUPERCONTIG_51.134, EVM.TU.SUPERCONTIG_1.4, EVM.TU.SUPERCONTIG_60.81, EVM.TU.SUPERCONTIG_117.11, EVM.TU.SUPERCONTIG_13.210, EVM.TU.SUPERCONTIG_19.67, EVM.TU.SUPERCONTIG_2.301
2. 2 hydrogen peroxide => 2 H2O + dioxygen (EC 1.11.1.6, 1.11.1.21; location: periplasm (sensu Gram-negative Bacteria), cytosol)
   enzyme: catalase, encoded by EVM.TU.SUPERCONTIG_26.187, EVM.TU.SUPERCONTIG_6.340, EVM.TU.SUPERCONTIG_75.61

Genes (10): EVM.TU.SUPERCONTIG_51.134, EVM.TU.SUPERCONTIG_1.4, EVM.TU.SUPERCONTIG_60.81, EVM.TU.SUPERCONTIG_117.11, EVM.TU.SUPERCONTIG_13.210, EVM.TU.SUPERCONTIG_19.67, EVM.TU.SUPERCONTIG_2.301, EVM.TU.SUPERCONTIG_26.187, EVM.TU.SUPERCONTIG_6.340, EVM.TU.SUPERCONTIG_75.61

This is the pathway superoxide radicals degradation

Identifier: DETOX1-PWY
Synonyms: removal of superoxide radicals
Pathway class: Reactive Oxygen Species Degradation
Part of: reactive oxygen species degradation
Evidence in the reference record: experimental

Summary (from the reference record of this pathway):
General background: All organisms living in an aerobic environment are exposed to reactive oxygen species (ROS) that are formed through metabolic processes and various environmental stresses such as drought, air pollutants, UV light and high light intensities, chilling temperatures and external chemicals [PMID 11997379]. ROS such as superoxide- and hydroxyl radicals as well as hydrogen peroxide can cause significant damage to cell organelles accommodating vital metabolic processes such as photosynthesis and respiration. Plants have developed a defense system to face oxidative stress and scavenge oxidative radicals in form of enzymes that can detoxify ROS, such as superoxide dismutase (SOD) and catalase (CAT) (this pathway). Active oxygen species are produced during the beta-oxidation of fatty acids or as a result of photorespiration [PMID 8819328]. Arabidopsis thaliana, a member of the mustard family (oilseed plants) stores energy reserves preliminary as lipids that undergo β-oxidation during germination. As a result of that metabolic process H2O2 is produced which is detoxified by catalase. Superoxide radicals are by-products of any electron chain operating in plant cells which are disposed by superoxide dismutase. As a result ROS can be found in any compartment of the cell and plants have developed small gene families encoding for SOD and CAT that are operating in the various cell compartments [PMID 9765550] [PMID 9214587]. About the pathway: SOD's represent the first line of defense against ROS converting superoxide radicals to hydrogen peroxide and water. SOD's are differentiated with regard to their metal cofactor. There are iron-dependent, manganese-dependent and copper/zinc-dependent SOD's found in plants which differ not only by their metal cofactor but also by their subcellular location. FeSOD's are located in chloroplasts and are regarded as the most ancient SOD group. MnSOD's are found in the mitochondrion and the peroxisome and are structurally very similar to FeSOD's. The last group, the Cu-ZnSOD's operates in chloroplasts, the cytosol and even extracellular space. They are structurally very different from the other two SOD groups because of the different electrical properties of copper in comparison to iron or manganese that caused a major structural change of the protein [PMID 11997379]. To date seven SOD's have been identified Arabidopsis, three of them iron-dependent, three having copper as metal cofactor and one manganese-dependent SOD [PMID 1731963] [PMID 2263641] [PMID 9765550]. It has been demonstrated that a copper-chaperone (AtCCS, At1g12520) is crucial for the activation of all three Cu/Zn-dependent SOD's in Arabdiopsis. The SOD holoenzyme usually constitutes either a homodimer or a homotetramer. However, the exact composition of the SOD's in Arabidopsis is currently not known and remains to be verified (here displayed as polypeptides). Catalase is second in the defense line against active oxygen converting hydrogen peroxide into water and oxygen. Three genes encoding subunits of catalase and at least 6 catalase isoenzymes have been identified in Arabidopsis so far [PMID 12232134] [PMID 9214587] [PMID 8819328] [PMID 8668130]. Besides their implication in detoxifying ROS, catalase is thought to play a role in the signal transduction pathway in plants leading to the development of SAR (systemic aquired resistance) [PMID 7953568]. The functional protein of catalase is a tetramer but the question whether it exists as homo- or heterotetramer of the corresponding subunits remains to be investigated.
